One subsystem of 293424.6 (emmamglass/bacterialvaginosis_interactions), a genome-scale metabolic model of uncultured Gardnerella sp.: 8 reactions and 8 genes.
The model file names no subsystems; reactions are grouped by the subsystem or pathway that their identifiers have in BiGG, VMH, KEGG or MetaCyc, so a group may be only a fragment of its pathway.
Gene identifiers with a prefix, such as lol:LACOL_0653, appear to be sequence matches in KEGG and can belong to other species.

1. Undecaprenyl-diphosphate phosphohydrolase, EC 3.6.1.27
   Bactoprenyl diphosphate + H2O => Undecaprenylphosphate + Phosphate + 2 H+  (cytosol)
   Genes: lol:LACOL_0653 or avc:NCTC10951_01946 or psed:DM292_00360

2. Udpmurac(Oyl-L-Ala-D-Gamma-Glu-L-Lys-D-Ala-D-Ala):Undecaprenyl-Phosphate Phospho-N-Acetylmuramoyl-Pentapeptide-Transferase, EC 2.7.8.13
   UDPMurAc(oyl-L-Ala-D-gamma-Glu-L-Lys-D-Ala-D-Ala) + Undecaprenylphosphate <=> MurAc(oyl-L-Ala-D-gamma-Glu-L-Lys-D-Ala-D-Ala)-diphospho- undecaprenol + UMP  (cytosol)
   Genes: gva:HMPREF0424_1104

3. Udp-N-Acetylmuramoyl-L-Alanyl-Gamma-D-Glutamyl-Meso-2,6-Diaminopimeloyl-D-Alanyl-D-Alanine:Undecaprenyl-Phosphate Phospho-N-Acetylmuramoyl-Pentapeptide-Transferase, EC 2.7.8.13
   Undecaprenylphosphate + UDP-N-acetylmuramoyl-L-alanyl-D-glutamyl-6-carboxy-L-lysyl-D-alanyl- D-alanine <=> UMP + Undecaprenyl-diphospho-N-acetylmuramoyl-L-alanyl-D-glutamyl-meso-2-6-diaminopimeloyl-D-alanyl-D-alanine  (cytosol)
   Genes: gva:HMPREF0424_1104

4. Udp-N-Acetyl-D-Glucosamine:Undecaprenyl-Diphospho-N-Acetylmuramoyl-L-Alanyl-Gamma-D-Glutamyl-Meso-2,6-Diaminopimeloyl-D-Alanyl-D-Alanine 4-Beta-N-Acetylglucosaminlytransferase, EC 2.4.1.227
   Undecaprenyl-diphospho-N-acetylmuramoyl-L-alanyl-D-glutamyl-meso-2-6-diaminopimeloyl-D-alanyl-D-alanine + UDP-N-acetylglucosamine <=> Undecaprenyl-diphospho-N-acetylmuramoyl--N-acetylglucosamine-L-ala-D-glu-meso-2-6-diaminopimeloyl-D-ala-D-ala + UDP  (cytosol)
   Genes: lxy:O159_16300 or gva:HMPREF0424_1101

5. Udp-N-Acetyl-D-Glucosamine:N-Acetyl-Alpha-D-Muramyl(Oyl-L-Ala-Gamma-D-Glu-L-Lys-D-Ala-D-Ala)-Diphosphoundecaprenol 4-Beta-N-Acetylglucosaminlytransferase, EC 2.4.1.227
   MurAc(oyl-L-Ala-D-gamma-Glu-L-Lys-D-Ala-D-Ala)-diphospho- undecaprenol + UDP-N-acetylglucosamine <=> Undecaprenyl-diphospho-N-acetylmuramoyl-(N-acetylglucosamine)-L-alanyl-gamma-D-glutamyl-L-lysyl-D-alanyl-D-alanine + UDP  (cytosol)
   Genes: lxy:O159_16300 or gva:HMPREF0424_1101

6. Udp-N-Acetylmuramoyl-L-Alanyl-D-Glutamyl-L-Lysine:Alanyl-D-Alanine Ligase (Adp-Forming), EC 6.3.2.10
   UDP-N-acetylmuramoyl-L-alanyl-D-glutamyl-L-lysine + ATP + Ala-Ala <=> UDP-N-acetylmuramoyl-L-alanyl-D-glutamyl-L-lysyl-D-alanyl-D-alanine + ADP + Phosphate + H+  (cytosol)
   Genes: gvh:HMPREF9231_1087 or slac:SKTS_14590

7. UDP-N-acetylmuramoyl-L-alanyl-D-glutamate:L-lysine ligase, EC 6.3.2.7
   ATP + L-Lysine + UDP-N-acetylmuramoyl-L-alanyl-D-glutamate => UDP-N-acetylmuramoyl-L-alanyl-gamma-D-glutamyl-L-lysine + ADP + Phosphate + H+  (cytosol)

8. UDP-N-acetylmuramoyl-L-alanyl-D-glutamyl-L-lysine:alanyl-D-alanine, EC 6.3.2.10
   UDP-N-acetylmuramoyl-L-alanyl-gamma-D-glutamyl-L-lysine + ATP + Ala-Ala => UDPMurAc(oyl-L-Ala-D-gamma-Glu-L-Lys-D-Ala-D-Ala) + ADP + Phosphate + H+  (cytosol)

Subsystem: Peptidoglycan biosynthesis